Organism: Homo sapiens

Components:
DDX39A (ATP-dependent RNA helicase DDX39A, UniProt O00148)
KIF1C (Kinesin-like protein KIF1C, UniProt O43896)
ZC3H11A (Zinc finger CCCH domain-containing protein 11A, UniProt O75152)
EIF4A3 (Eukaryotic initiation factor 4A-III, UniProt P38919)
SARNP (SAP domain-containing ribonucleoprotein, UniProt P82979)
THOC5 (THO complex subunit 5, UniProt Q13769)
DDX39B (Spliceosome RNA helicase DDX39B, UniProt Q13838)
RSPO1 (R-spondin-1, UniProt Q2MKA7)
NCBP3 (Nuclear cap-binding protein subunit 3, UniProt Q53F19)
THOC7 (THO complex subunit 7, UniProt Q6I9Y2)
ALKBH5 (RNA demethylase ALKBH5, UniProt Q6P6C2)
CCDC9B (Coiled-coil domain-containing protein 9B, UniProt Q6ZUT6)
ALYREF (THO complex subunit 4, UniProt Q86V81)
THOC6 (THO complex subunit 6, UniProt Q86W42)
C19orf47 (Uncharacterized protein C19orf47, UniProt Q8N9M1)
THOC2 (THO complex subunit 2, UniProt Q8NI27)
THOC1 (THO complex subunit 1, UniProt Q96FV9)
THOC3 (THO complex subunit 3, UniProt Q96J01)
FYTTD1 (UAP56-interacting factor, UniProt Q96QD9)
POLDIP3 (Polymerase delta-interacting protein 3, UniProt Q9BY77)
CCDC9 (Coiled-coil domain-containing protein 9, UniProt Q9Y3X0)
CHTOP (Chromatin target of PRMT1 protein, UniProt Q9Y3Y2)

hu.MAP: huMAP3_09101.1
Evidence: machine learning method evidence used in automatic assertion (ECO:0008004)

Complex: Predicted complex ALKBH5-ALYREF-C19orf47-CCDC9 and others
Complex Portal accession: CPX-23911